Cholesterol biosynthesis in Trichuris suis

Class: Steroid biosynthesis. Proteins placed by automatic annotation (unreviewed entries).

Member: diphosphomevalonate decarboxylase (EC 4.1.1.33). Genes: M513_08958 (A0A085LZ17)
  (R)-5-diphosphomevalonate + ATP = isopentenyl diphosphate + ADP + CO2 + phosphate [RHEA:23732]
